A KEGG organism pathway
Organism: Vibrio gazogenes (Prokaryotes > Bacteria > other Gammaproteobacteria > Vibrio)
The steps and any description are KEGG's general ones. This genome's genes are matched to them by orthology.

[Reactions]
- O-1-Alk-1-enyl-2-acyl-sn-glycero-3-phosphoethanolamine => 1-(1-Alkenyl)-sn-glycero-3-phosphoethanolamine. O-1-Alk-1-enyl-2-acyl-sn-glycero-3-phosphoethanolamine + H2O <=> 1-(1-Alkenyl)-sn-glycero-3-phosphoethanolamine + Carboxylate (R07379, EC 3.1.1.4). Catalysed by phospholipase A1/A2: BSQ33_06840.
- 1-Radyl-2-acyl-sn-glycero-3-phosphocholine => 1-Organyl-2-lyso-sn-glycero-3-phosphocholine. 1-Radyl-2-acyl-sn-glycero-3-phosphocholine + H2O <=> 1-Organyl-2-lyso-sn-glycero-3-phosphocholine + Carboxylate (R07387, EC 3.1.1.4). Catalysed by phospholipase A1/A2: BSQ33_06840.

This pathway is Ether lipid metabolism - Vibrio gazogenes.
KEGG pathway vga00565
Class: Metabolism > Lipid metabolism
